Biotin metabolism in Ralstonia sp 5 7 47FAA
Subsystem of AGORA2 Ralstonia sp 5 7 47FAA, a genome-scale metabolic model of Ralstonia sp 5 7 47FAA, version 2.01. It holds 17 reactions and 10 genes.

reaction | equation | compartment | EC | gene rule | PMID
8-amino-7-oxononanoate synthase | L-alanine + H+ + Pimeloyl-CoA <-> 8-Amino-7-oxononanoate + CO2 + CoA | cytosol | 2.3.1.47 | - | -
adenosylmethionine-8-amino-7-oxononanoate transaminase | 8-Amino-7-oxononanoate + S-Adenosyl-L-methionine <-> S-Adenosyl-4-methylthio-2-oxobutanoate + 7,8-Diaminononanoate | cytosol | 2.6.1.62 | 658664.3.3509.peg | -
dethiobiotin synthase | ATP + CO2 + 7,8-Diaminononanoate -> ADP + Dethiobiotin + 3 H+ + phosphate | cytosol | 6.3.3.3 | 658664.3.3507.peg | -
Biotin synthase | S-Adenosyl-L-methionine + Dethiobiotin + Sulfur -> Biotin + 5-Deoxyadenosine + H+ + L-methionine | cytosol | 2.8.1.6 | 658664.3.1657.peg | -
8-amino-7-oxononanoate synthase (pimeloyl-ACP) | L-alanine + H+ + Pimeloyl-ACP <-> 8-Amino-7-oxononanoate + acyl carrier protein + CO2 | cytosol | 2.3.1.47 | 658664.3.peg.3508 or 658664.3.peg.4010 | -
biotin-[acetyl-CoA-carboxylase] ligase, irreversible | Biotinyl-5-AMP + Diphosphate -> ATP + Biotin + H+ | cytosol | 6.2.1.11, 6.3.4.9, 6.3.4.10, 6.3.4.11, 6.3.4.15 | 658664.3.peg.1606 | -
biotin-carboxyl-carrier-protein:carbon-dioxide ligase (ADP-forming) | Holocarboxylase (biotin covalent bound to Lys residue of apoC) + ATP + Bicarbonate -> ADP + Carboxybiotin-carboxyl-carrier protein + H+ + phosphate | cytosol | - | 658664.3.peg.1606 and 658664.3.peg.4570 and 658664.3.peg.4571 | -
Malonyl-CoA methyltransferase BioC | S-Adenosyl-L-methionine + Malonyl-CoA -> S-Adenosyl-L-homocysteine + Malonyl-CoA methyl ester | cytosol | 2.1.1.197 | 658664.3.1555_3.peg | -
Malonyl-CoA condensation catalyzed by FabH | H+ + Malonyl-[acyl-carrier protein] + Malonyl-CoA methyl ester -> 3-ketoglutaryl-ACP methyl ester + CO2 + CoA | cytosol | - | 658664.3.peg.1555 | -
3-ketoacyl-ACP-reductase (FabG) | 3-ketoglutaryl-ACP methyl ester + H+ + NADPH -> 3-hydroxyglutaryl-ACP methyl ester + NADP+ | cytosol | - | 658664.3.peg.1555 | -
3-hydroxyacyl-ACP-dehydratase (FabZ) | 3-hydroxyglutaryl-ACP methyl ester -> Enoylglutaryl-ACP methyl ester + H2O | cytosol | - | 658664.3.peg.1555 | -
Enoyl-ACP-reductase (FabI) | Enoylglutaryl-ACP methyl ester + H+ + NADPH -> Glutaryl-ACP methyl ester + NADP+ | cytosol | - | 658664.3.peg.1555 | -
Glutaryl-ACP condensation catalyzed by FabB or FabF | Glutaryl-ACP methyl ester + H+ + Malonyl-[acyl-carrier protein] -> 3-ketopimeloyl-ACP methyl ester + acyl carrier protein + CO2 | cytosol | - | 658664.3.peg.1555 | -
3-ketoacyl-ACP-reductase (FabG) | 3-ketopimeloyl-ACP methyl ester + H+ + NADPH -> 3-hydroxypimeloyl-ACP methyl ester + NADP+ | cytosol | - | 658664.3.peg.1555 | -
3-hydroxyacyl-ACP-dehydratase (FabZ) | 3-hydroxypimeloyl-ACP methyl ester -> Enoylpimeloyl-ACP methyl ester + H2O | cytosol | - | 658664.3.peg.1555 | -
Enoyl-ACP-reductase (FabI) | Enoylpimeloyl-ACP methyl ester + H+ + NADPH -> NADP+ + Pimeloyl-ACP methyl ester | cytosol | - | 658664.3.peg.1555 | -
Cleavage of ester from pimeloyl-ACP methyl ester (BioH) | H2O + Pimeloyl-ACP methyl ester -> H+ + methanol + Pimeloyl-ACP | cytosol | 3.1.1.85 | - | -

Genes: 658664.3.peg.1555, 658664.3.3509.peg, 658664.3.peg.3508, 658664.3.peg.4010, 658664.3.peg.1606, 658664.3.peg.4570, 658664.3.peg.4571, 658664.3.1657.peg, 658664.3.3507.peg, 658664.3.1555_3.peg